Glycogen biosynthesis in Colletotrichum sidae

Class: Glycan biosynthesis. Proteins placed by automatic annotation (unreviewed entries).

Member: glycogen(starch) synthase (EC 2.4.1.11). Genes: gsy-1 (C8034_v007362, A0A4V3I425)
  [(1->4)-alpha-D-glucosyl](n) + UDP-alpha-D-glucose = [(1->4)-alpha-D-glucosyl](n+1) + UDP + H(+) [RHEA:18549]
Other members. Genes: celB (C8034_v006265, A0A4R8T4Z4), gbeA (C8034_v001218, A0A4R8TV23)
